GMP biosynthesis in Eubacterium callanderi

Class: Purine metabolism. Proteins placed by automatic annotation (unreviewed entries).

Sub-pathway: GMP from XMP (L-Gln route)
Step 1 of 1: GMP synthase (glutamine-hydrolyzing) (EC 6.3.5.2). Genes: guaA (ELI_1127, E3GJV3)
  XMP + L-glutamine + ATP + H2O = GMP + L-glutamate + AMP + diphosphate + 2 H(+) [RHEA:11680]

Not placed at a step:
Other members. Genes: ELI_4243 (E3GPX2)
